Pyruvate fermentation to lactate in Lentilactobacillus kefiri

Class: Fermentation. Proteins placed by automatic annotation (unreviewed entries).

Sub-pathway: (S)-lactate from pyruvate
Step 1 of 1: L-lactate dehydrogenase (EC 1.1.1.27). Genes: ldh1 (LKE01_11760, A0A511DU44), ldh1 (LKE01_16800, A0A511DVJ8)
  (S)-lactate + NAD(+) = pyruvate + NADH + H(+) [RHEA:23444]
